A KEGG organism pathway
Organism: Petaurus breviceps papuanus (sugar glider) (Eukaryotes > Animals > Mammals > other Metatheria)
The steps and any description are KEGG's general ones. This genome's genes are matched to them by orthology.

## Reaction sequence 1
(1) Ammonia => Carbamoyl phosphate. 2 ATP + Ammonia + CO2 + H2O <=> 2 ADP + Orthophosphate + Carbamoyl phosphate (R00149, EC 6.3.4.16). Catalysed by carbamoyl-phosphate synthase (ammonia): CPS1 (138151580).
(2) Carbamoyl phosphate + L-Ornithine => L-Citrulline. Carbamoyl phosphate + L-Ornithine <=> Orthophosphate + L-Citrulline (R01398, EC 2.1.3.3). Catalysed by ornithine carbamoyltransferase: OTC (138144354).
(3) L-Citrulline + L-Aspartate => N-(L-Arginino)succinate. ATP + L-Citrulline + L-Aspartate <=> AMP + Diphosphate + N-(L-Arginino)succinate (R01954, EC 6.3.4.5). Catalysed by argininosuccinate synthase: ASS1 (138147114).
(4) N-(L-Arginino)succinate => L-Arginine + Fumarate. N-(L-Arginino)succinate <=> Fumarate + L-Arginine (R01086, EC 4.3.2.1). Catalysed by argininosuccinate lyase: ASL (138162418).
(5) L-Arginine => L-Ornithine + Urea. L-Arginine + H2O <=> L-Ornithine + Urea (R00551, EC 3.5.3.1). Catalysed by arginase: 138147732, ARG1 (138153256).

## Reaction sequence 2 (genes listed for only part of it)
(1) Ammonia => L-Glutamine. ATP + L-Glutamate + Ammonia <=> ADP + Orthophosphate + L-Glutamine (R00253, EC 6.3.1.2). Catalysed by glutamine synthetase: GLUL (138150972).
(2) L-Glutamine => Carbamoyl phosphate. 2 ATP + L-Glutamine + HCO3- + H2O <=> 2 ADP + Orthophosphate + L-Glutamate + Carbamoyl phosphate (R00575, EC 6.3.5.5). Catalysed by carbamoyl-phosphate synthase / aspartate carbamoyltransferase / dihydroorotase: CAD (138149134).
(3) Carbamoyl phosphate => L-Citrulline. Reaction R01398 (OTC), as in step 2 of reaction sequence 1.
(4) L-Citrulline => N-(L-Arginino)succinate. Reaction R01954 (ASS1), as in step 3 of reaction sequence 1.
(5) N-(L-Arginino)succinate => L-Arginine. Reaction R01086 (ASL), as in step 4 of reaction sequence 1.
(6) L-Arginine => CO2 + Ammonia. Reaction R13308. No gene is listed for this step.

## Further reactions
  L-Glutamate => N-Acetyl-L-glutamate. Acetyl-CoA + L-Glutamate <=> CoA + N-Acetyl-L-glutamate (R00259, EC 2.3.1.1). Catalysed by N-acetylglutamate synthase: NAGS (138143188).
  N-Acetylornithine => L-Ornithine. N-Acetylornithine + H2O <=> Acetate + L-Ornithine (R00669, EC 3.5.1.14). Catalysed by aminoacylase: ACY1 (138167028).
  L-Glutamate <=> Ammonia. L-Glutamate + NAD+ + H2O <=> 2-Oxoglutarate + Ammonia + NADH + H+ (R00243, EC 1.4.1.3). Catalysed by glutamate dehydrogenase (NAD(P)+): GLUD1 (138145556).
  L-Glutamate <=> Ammonia. L-Glutamate + NADP+ + H2O <=> 2-Oxoglutarate + Ammonia + NADPH + H+ (R00248, EC 1.4.1.3). Catalysed by glutamate dehydrogenase (NAD(P)+): GLUD1.
  L-Arginine <=> L-Citrulline. 2 L-Arginine + 4 Oxygen + 3 NADPH + 3 H+ <=> 2 Nitric oxide + 2 L-Citrulline + 3 NADP+ + 4 H2O (R00557, EC 1.14.13.39). Catalysed by nitric-oxide synthase, brain: NOS1 (138156207); nitric-oxide synthase, inducible: NOS2 (138162102); nitric-oxide synthase, endothelial: NOS3 (138157925).
  L-Glutamine => Ammonia. L-Glutamine + H2O <=> L-Glutamate + Ammonia (R00256, EC 3.5.1.2, 6.3.5.5). Catalysed by glutaminase: GLS (138147614), GLS2 (138154685); carbamoyl-phosphate synthase / aspartate carbamoyltransferase / dihydroorotase: CAD.
  2-Oxoglutarate => L-Glutamate. L-Alanine + 2-Oxoglutarate <=> Pyruvate + L-Glutamate (R00258, EC 2.6.1.2). Catalysed by alanine transaminase: GPT2 (138157092).
  2-Oxoglutarate => L-Glutamate. L-Aspartate + 2-Oxoglutarate <=> Oxaloacetate + L-Glutamate (R00355, EC 2.6.1.1). Catalysed by aspartate aminotransferase, cytoplasmic: GOT1 (138145545), GOT1L1 (138151836); aspartate aminotransferase, mitochondrial: GOT2 (138160833).

Name of this pathway: Arginine biosynthesis - Petaurus breviceps papuanus (sugar glider)
KEGG pathway pbrv00220
Class: Metabolism > Amino acid metabolism

## Modules complete in this genome
  Urea cycle (M00029)
  Arginine biosynthesis, ornithine => arginine (M00844)
